EMBL GEMs Nonlabens spongiae JCM 13191: Histidine metabolism
Organism: Nonlabens spongiae JCM 13191
14 reactions and 12 genes.
The model file names no subsystems; reactions are grouped by the subsystem or pathway that their identifiers have in BiGG, VMH, KEGG or MetaCyc, so a group may be only a fragment of its pathway.

1. Allantoate amidinohydrolase  reversible (ALLTAHr), EC 3.5.3.4
   Allantoate + H2O ⇌ (-)-Ureidoglycolate + Urea  (cytosol)

2. Phosphoribosylpyrophosphate synthetase (PRPPS), EC 2.7.6.1
   ATP + Alpha-D-Ribose 5-phosphate ⇌ AMP + H+ + 5-Phospho-alpha-D-ribose 1-diphosphate  (cytosol)
   Genes: WP_085765888.1 or WP_085766691.1 or WP_085767718.1

3. ATP phosphoribosyltransferase (ATPPRT), EC 2.4.2.17
   ATP + 5-Phospho-alpha-D-ribose 1-diphosphate → Diphosphate + 1-(5-Phosphoribosyl)-ATP  (cytosol)
   Genes: WP_085766868.1

4. Phosphoribosyl-ATP pyrophosphatase (PRATPP), EC 3.6.1.31
   H2O + 1-(5-Phosphoribosyl)-ATP → H+ + Diphosphate + 1-(5-Phosphoribosyl)-AMP  (cytosol)

5. Phosphoribosyl-AMP cyclohydrolase (PRAMPC), EC 3.5.4.19
   H2O + 1-(5-Phosphoribosyl)-AMP → 1-(5-Phosphoribosyl)-5-[(5-phosphoribosylamino)methylideneamino]imidazole-4-carboxamide  (cytosol)

6. 1-(5-phosphoribosyl)-5-[(5-phosphoribosylamino)methylideneamino)imidazole-4-carboxamide isomerase (PRMICI), EC 5.3.1.16
   1-(5-Phosphoribosyl)-5-[(5-phosphoribosylamino)methylideneamino]imidazole-4-carboxamide ⇌ 5-[(5-phospho-1-deoxyribulos-1-ylamino)methylideneamino]-1-(5-phosphoribosyl)imidazole-4-carboxamide  (cytosol)
   Genes: WP_085766871.1

7. Imidazole-glycerol-3-phosphate synthase (IG3PS), EC 4.1.3.-
   L-Glutamine + 5-[(5-phospho-1-deoxyribulos-1-ylamino)methylideneamino]-1-(5-phosphoribosyl)imidazole-4-carboxamide → 5-Amino-1-(5-Phospho-D-ribosyl)imidazole-4-carboxamide + D-erythro-1-(Imidazol-4-yl)glycerol 3-phosphate + L-Glutamate + H+  (cytosol)
   Genes: WP_085766872.1

8. Imidazoleglycerol-phosphate dehydratase (IGPDH), EC 4.2.1.19
   D-erythro-1-(Imidazol-4-yl)glycerol 3-phosphate → H2O + 3-(Imidazol-4-yl)-2-oxopropyl phosphate  (cytosol)
   Genes: WP_085766870.1

9. Histidinol-phosphate transaminase (HSTPT), EC 2.6.1.9
   L-Glutamate + 3-(Imidazol-4-yl)-2-oxopropyl phosphate → 2-Oxoglutarate + L-Histidinol phosphate  (cytosol)
   Genes: WP_085766869.1

10. Histidinol-phosphatase (HISTP), EC 3.1.3.15
   H2O + L-Histidinol phosphate → L-Histidinol + Phosphate  (cytosol)
   Genes: WP_085766870.1

11. Histidinol dehydrogenase (HISTD), EC 1.1.1.23
   H2O + L-Histidinol + 2 Nicotinamide adenine dinucleotide → 3 H+ + L-Histidine + 2 Nicotinamide adenine dinucleotide - reduced  (cytosol)
   Genes: WP_085768202.1

12. Histidase r (HISDr), EC 4.3.1.3
   L-Histidine → Ammonium + Urocanate  (cytosol)
   Genes: WP_085765633.1

13. Urocanase (URCN), EC 4.2.1.49
   H2O + Urocanate → 4-Imidazolone-5-propanoate  (cytosol)
   Genes: WP_085768194.1

14. Imidazolonepropionase (IZPN), EC 3.5.2.7
   H2O + 4-Imidazolone-5-propanoate → H+ + N-Formimidoyl-L-glutamate  (cytosol)
   Genes: WP_085766123.1